Gut microbiome atlas model msp_0971: Primary bile acid biosynthesis
Organism: Bacteroides sartorii (metagenomic species pangenome msp_0971)
8 reactions.
The model file names no subsystems; reactions are grouped by the subsystem or pathway that their identifiers have in BiGG, VMH, KEGG or MetaCyc, so a group may be only a fragment of its pathway.

reaction | equation | compartment | EC | gene rule | PMID
rxn02015: Taurocholate amidohydrolase | H2O + Taurocholate <=> Taurine + Cholate | cytosol | 3.5.1.24 | - | -
rxn02796: chenodeoxycholoyltaurine amidohydrolase | H2O + Taurochenodeoxycholate <=> Taurine + Chenodiol | cytosol | 3.5.1.24, 3.5.1.74 | - | -
rxn02795: Glycochenodeoxycholate amidohydrolase | H2O + Glycochenodeoxycholate <=> Glycine + Chenodiol | cytosol | 3.5.1.24 | - | -
rxn04068: Glycocholate amidohydrolase | H2O + Glycocholate <=> Glycine + Cholate | cytosol | 3.5.1.24 | - | -
rxn03286 | H2O + 3alpha,7alpha-Dihydroxy-5beta-cholest-24-enoyl-CoA <=> 3alpha,7alpha,24-Trihydroxy-5beta-cholestanoyl-CoA | cytosol | 4.2.1.- | - | -
rxn03287 | NADH + H+ + 3alpha,7alpha-Dihydroxy-5beta-24-oxocholestanoyl-CoA => NAD + 3alpha,7alpha,24-Trihydroxy-5beta-cholestanoyl-CoA | cytosol | 1.1.1.- | - | -
rxn03289 | NADH + H+ + 3alpha,7alpha,12alpha-Trihydroxy-5beta-24-oxocholestanoyl-CoA => NAD + 3alpha,7alpha,12alpha,24-Tetrahydroxy-5beta-cholestanoyl-CoA | cytosol | 1.1.1.- | - | -
rxn03290: (24R,25R)-3alpha,7alpha,12alpha,24-tetrahydroxy-5beta-cholestanoyl- | 3alpha,7alpha,12alpha,24-Tetrahydroxy-5beta-cholestanoyl-CoA <=> H2O + 3alpha,7alpha,12alpha-Trihydroxy-5beta-cholest-24-enoyl-CoA | cytosol | 4.2.1.107, 4.2.1.- | - | -